D-alanine biosynthesis in Corynebacterium wankanglinii

Class: Amino-acid biosynthesis. Proteins placed by automatic annotation (unreviewed entries).

Sub-pathway: D-alanine from L-alanine
Step 1 of 1: alanine racemase (EC 5.1.1.1). Genes: alr (HMA55_02485, A0A7H0KAZ6)
  L-alanine = D-alanine [RHEA:20249]
